A KEGG organism pathway
Organism: Phaeobacter inhibens DSM 17395 (Prokaryotes > Bacteria > Alphaproteobacteria > Phaeobacter)
Genes are placed on KEGG's reference pathway by orthology. The organism may not use every step.

## Reactions
- 5-Methylphenazine-1-carboxylate => Pyocyanine. 5-Methylphenazine-1-carboxylate + NADH + Oxygen <=> Pyocyanine + NAD+ + CO2 + H2O (R11346, EC 1.14.13.218). Catalysed by 5-methylphenazine-1-carboxylate 1-monooxygenase: PGA1_c32020.
- Chorismate => Anthranilate. Chorismate + L-Glutamine <=> Anthranilate + Pyruvate + L-Glutamate (R00986, EC 4.1.3.27). Catalysed by anthranilate synthase component I: trpE (PGA1_c16860); anthranilate synthase component II: trpG (PGA1_c16880).
- Phenazine-1-carboxylate => 1-Hydroxyphenazine. Phenazine-1-carboxylate + NADH + Oxygen + H+ <=> 1-Hydroxyphenazine + NAD+ + CO2 + H2O (R11578, EC 1.14.13.218). Catalysed by 5-methylphenazine-1-carboxylate 1-monooxygenase: PGA1_c32020.

This pathway is Phenazine biosynthesis - Phaeobacter inhibens DSM 17395.
KEGG pathway pga00405
Class: Metabolism > Biosynthesis of other secondary metabolites
